Organism: Picea abies

Inferred computationally, by protein orthology, from the curated rice pathway; names of forms and residue numbers follow that pathway's proteins.

Steps:

Step 1. pyruvate + CoA-SH + NAD+ => acetyl-CoA + CO2 + NADH + H+
Reaction: PYR + CoA-SH + NAD+ => Ac-CoA + CO2 + NADH + H+
Takes place in: mitochondrial matrix
Catalysed by: PDH complex, obsolete pyruvate dehydrogenase activity
Where:
  PYR = pyruvate
  CoA-SH = coenzyme A(4-)
  Ac-CoA = acetyl-CoA(4-)
  PDH complex = complex of 12 LPD E3:FAD complex, 20 PDH E1 heterotetramer, 20 PDH E2 trimer
  LPD E3:FAD complex = complex of FAD, LPDE3
  LPDE3 = any of LPDE3-1 (LOC_OS01G22520.1) (MA_4137775g0010), LPDE3-2 (LOC_OS05G06750.1) (MA_4137775g0010)
  PDH E1 heterotetramer = complex of 2 Ghost homologue of PDHE1A, 2 Ghost homologue of PDHE1B, 2 FAD
  PDH E2 trimer = complex of 3 Ghost homologue of PDHE2
Leads on, in another pathway, to: oxaloacetate + acetyl-CoA + H2O => citrate + CoA-SH

Participating genes (1): MA_4137775g0010

These steps make up the pathway: Mitochondrial pyruvate metabolism
Plant Reactome R-PAB-1119351; GO: pyruvate catabolic process (GO:0042867)

Part of: Generation of precursor metabolites and energy